Organism: Thomasclavelia cocleata. Proteins placed by automatic annotation (unreviewed entries).

Sub-pathway: glycine from L-serine
Step 1 of 1: glycine hydroxymethyltransferase (EC 2.1.2.1). Genes: glyA (SAMN04489758_11721, A0A1I0F719)
  (6R)-5,10-methylene-5,6,7,8-tetrahydrofolate + glycine + H2O = (6S)-5,6,7,8-tetrahydrofolate + L-serine [RHEA:15481]

Pathway: glycine biosynthesis (amino-acid biosynthesis) in Thomasclavelia cocleata.
